Cell cycle organisation > DNA replication > initiation > MCM8-9 auxiliary complex > component MCM8
Olea europaea, MapMan bin assignment (PLAZA 5.0)

Identifier: 13.2.2.2.1
Parent bin: Cell cycle organisation > DNA replication > initiation > MCM8-9 auxiliary complex

Genes assigned to this bin (1):
- Oeu029422.1
